Erythritol degradation in Rhodomicrobium udaipurense

Class: Carbohydrate metabolism. Proteins placed by automatic annotation (unreviewed entries).

Member: L-erythrulose-1-phosphate isomerase (EC 5.3.1.33). Genes: tpiA (JDN41_04785, A0A8I1GDC6)
  L-erythrulose 1-phosphate = D-erythrulose 4-phosphate [RHEA:49588]
